TRNA-queuosine biosynthesis in Aliidiomarina iranensis

Class: tRNA modification. Proteins placed by automatic annotation (unreviewed entries).

Member: preQ1 synthase (EC 1.7.1.13). Genes: queF (CWE08_05095, A0A432W0N6)
  7-aminomethyl-7-carbaguanine + 2 NADP(+) = 7-cyano-7-carbaguanine + 2 NADPH + 3 H(+) [RHEA:13409]
Member: tRNA-guanosine(34) preQ1 transglycosylase (EC 2.4.2.29). Genes: tgt (CWE08_08055, A0A432VV57)
  7-aminomethyl-7-carbaguanine + guanosine(34) in tRNA = 7-aminomethyl-7-carbaguanosine(34) in tRNA + guanine [RHEA:24104]
Member: S-adenosylmethionine:tRNA ribosyltransferase-isomerase (EC 2.4.99.17). Genes: queA (CWE08_08050, A0A432VVA8)
  7-aminomethyl-7-carbaguanosine(34) in tRNA + S-adenosyl-L-methionine = epoxyqueuosine(34) in tRNA + adenine + L-methionine + 2 H(+) [RHEA:32155]
Member: epoxyqueuosine reductase (EC 1.17.99.6). Genes: queG (CWE08_01835, A0A432W2H2)
  epoxyqueuosine(34) in tRNA + AH2 = queuosine(34) in tRNA + A + H2O [RHEA:32159]
